FAD biosynthesis in Thinocorus orbignyianus

Class: Cofactor biosynthesis. Proteins placed by automatic annotation (unreviewed entries).

Sub-pathway: FAD from FMN
Step 1 of 1: FAD synthase (EC 2.7.7.2). Genes: Flad1 (THIORB_R07245, A0A7L1XF99)
  FMN + ATP + H(+) = FAD + diphosphate [RHEA:17237]
